Pathway: Thiamine metabolism - Megasphaera massiliensis
KEGG pathway mmax00730
Organism: Megasphaera massiliensis (Prokaryotes > Bacteria > other Bacillota > Megasphaera)
Projected from a reference pathway through KEGG orthologs, so not all of it need apply to this organism.
Class: Metabolism > Metabolism of cofactors and vitamins

Thiamine salvage pathway, HMP/HET => TMP (module M00899, complete in this genome):
1) 5-(2-Hydroxyethyl)-4-methylthiazole => 4-Methyl-5-(2-phosphooxyethyl)thiazole. ATP + 5-(2-Hydroxyethyl)-4-methylthiazole <=> ADP + 4-Methyl-5-(2-phosphooxyethyl)thiazole (R04448, EC 2.7.1.50). Catalysed by hydroxyethylthiazole kinase: thiM (LCQ47_05525), thiM (LCQ47_11770).
2) New starting compound: 4-Amino-5-hydroxymethyl-2-methylpyrimidine => 4-Amino-2-methyl-5-(phosphooxymethyl)pyrimidine. ATP + 4-Amino-5-hydroxymethyl-2-methylpyrimidine <=> ADP + 4-Amino-2-methyl-5-(phosphooxymethyl)pyrimidine (R03471, EC 2.7.1.49). Catalysed by hydroxymethylpyrimidine/phosphomethylpyrimidine kinase: thiD (LCQ47_06240).
3) 4-Amino-2-methyl-5-(phosphooxymethyl)pyrimidine => 4-Amino-5-hydroxymethyl-2-methylpyrimidine diphosphate. ATP + 4-Amino-2-methyl-5-(phosphooxymethyl)pyrimidine <=> ADP + 4-Amino-5-hydroxymethyl-2-methylpyrimidine diphosphate (R04509, EC 2.7.4.7). Catalysed by hydroxymethylpyrimidine/phosphomethylpyrimidine kinase: thiD.
4) 4-Amino-5-hydroxymethyl-2-methylpyrimidine diphosphate + 4-Methyl-5-(2-phosphooxyethyl)thiazole => Thiamin monophosphate. 4-Amino-5-hydroxymethyl-2-methylpyrimidine diphosphate + 4-Methyl-5-(2-phosphooxyethyl)thiazole <=> Diphosphate + Thiamin monophosphate (R03223, EC 2.5.1.3). Catalysed by thiamine-phosphate pyrophosphorylase: LCQ47_08980, thiE (LCQ47_11900).

Thiamine biosynthesis, prokaryotes, AIR (+ DXP/tyrosine) => TMP/TPP (module M00127, partly present):
1) Sulfur-carrier protein => Adenylyl-[sulfur-carrier protein]. Sulfur-carrier protein + ATP <=> Adenylyl-[sulfur-carrier protein] + Diphosphate (R07459, EC 2.7.7.73). Catalysed by sulfur carrier protein ThiS adenylyltransferase: thiF (LCQ47_04415).
2) Adenylyl-[sulfur-carrier protein] => Thiocarboxy-[sulfur-carrier protein]. Reaction R07461. No gene is listed for this step.
3) New starting compound: L-Tyrosine => Iminoglycine. L-Tyrosine + S-Adenosyl-L-methionine + Reduced acceptor <=> Iminoglycine + 4-Cresol + 5'-Deoxyadenosine + L-Methionine + Acceptor (R10246, EC 4.1.99.19). Catalysed by 2-iminoacetate synthase: thiH (LCQ47_08985).
4) 1-Deoxy-D-xylulose 5-phosphate + Iminoglycine + Thiocarboxy-[sulfur-carrier protein] => 2-[(2R,5Z)-2-Carboxy-4-methylthiazol-5(2H)-ylidene]ethyl phosphate. 1-Deoxy-D-xylulose 5-phosphate + Iminoglycine + Thiocarboxy-[sulfur-carrier protein] <=> 2-[(2R,5Z)-2-Carboxy-4-methylthiazol-5(2H)-ylidene]ethyl phosphate + Sulfur-carrier protein + 2 H2O (R10247, EC 2.8.1.10). Catalysed by thiazole synthase: LCQ47_08990.
5) 2-[(2R,5Z)-2-Carboxy-4-methylthiazol-5(2H)-ylidene]ethyl phosphate => 2-(2-Carboxy-4-methylthiazol-5-yl)ethyl phosphate. Reaction R09977. No gene is listed for this step.
6) New starting compound: Aminoimidazole ribotide => 4-Amino-2-methyl-5-(phosphooxymethyl)pyrimidine. Aminoimidazole ribotide + S-Adenosyl-L-methionine <=> 4-Amino-2-methyl-5-(phosphooxymethyl)pyrimidine + 5'-Deoxyadenosine + L-Methionine + Formate + CO (R03472, EC 4.1.99.17). Catalysed by phosphomethylpyrimidine synthase: thiC (LCQ47_02810).
7) 4-Amino-2-methyl-5-(phosphooxymethyl)pyrimidine => 4-Amino-5-hydroxymethyl-2-methylpyrimidine diphosphate. Reaction R04509 (thiD), as in step 3 of module M00899.
8) 4-Amino-5-hydroxymethyl-2-methylpyrimidine diphosphate + 2-(2-Carboxy-4-methylthiazol-5-yl)ethyl phosphate => Thiamin monophosphate. 4-Amino-5-hydroxymethyl-2-methylpyrimidine diphosphate + 2-(2-Carboxy-4-methylthiazol-5-yl)ethyl phosphate <=> Thiamin monophosphate + Diphosphate + CO2 (R10712, EC 2.5.1.3). Catalysed by thiamine-phosphate pyrophosphorylase: LCQ47_08980, thiE.
9) Thiamin monophosphate => Thiamin diphosphate. ATP + Thiamin monophosphate <=> ADP + Thiamin diphosphate (R00617, EC 2.7.4.16). Catalysed by thiamine-monophosphate kinase: thiL (LCQ47_10920).

Further reactions:
* Thiamin monophosphate => Thiamine. Thiamin monophosphate + H2O <=> Thiamine + Orthophosphate (R02135, EC 3.1.3.1, 3.1.3.100). Catalysed by alkaline phosphatase: LCQ47_08745; ribosome biogenesis GTPase / thiamine phosphate phosphatase: rsgA (LCQ47_02565).
* Thiamin diphosphate => Thiamin monophosphate. Thiamin diphosphate + H2O <=> Thiamin monophosphate + Orthophosphate (R00615, EC 3.6.1.-). Catalysed by ribosome biogenesis GTPase / thiamine phosphate phosphatase: rsgA.
* Thiamin diphosphate => Thiamin triphosphate. Thiamin diphosphate + ADP <=> Thiamin triphosphate + AMP (R11319, EC 2.7.4.3). Catalysed by adenylate kinase: LCQ47_05905.
* [Enzyme]-cysteine + L-Cysteine => [Enzyme]-S-sulfanylcysteine. [Enzyme]-cysteine + L-Cysteine <=> [Enzyme]-S-sulfanylcysteine + L-Alanine (R07460, EC 2.8.1.7). Catalysed by cysteine desulfurase: LCQ47_02165.

Modules complete in this genome:
* Thiamine salvage pathway, HMP/HET => TMP (M00899)
